Organism: Cicer arietinum ICC4958
Source: Carietinum_icc4958Cyc enzyme list, placed on PMN pathways by enzyme name (computationally predicted pathway/genome database)

Reaction steps:
1. coniferyl alcohol + acetyl-CoA => coniferyl acetate + coenzyme A (EC 2.3.1.224)
   enzyme: coniferyl alcohol acetyltransferase, encoded by Ca_23534, Ca_27252, Ca_03079
2. coniferyl acetate + NADPH => isoeugenol + acetate + NADP+ (EC 1.1.1.319)
   no enzyme is linked to this step in the database
3. coniferyl acetate + NADPH => eugenol + acetate + NADP+ (EC 1.1.1.318)
   enzyme: Eugenol synthase, encoded by Ca_23278, Ca_14604
   enzyme: eugenol synthase, encoded by Ca_14473
   follows step 1

Genes (6): Ca_23534, Ca_27252, Ca_03079, Ca_23278, Ca_14473, Ca_14604

The pathway described above is: eugenol and isoeugenol biosynthesis

Identifier: PWY-5859
Pathway class: Cinnamate Biosynthesis
Linked pathways: coniferyl alcohol -> phenylpropanoid biosynthesis
Evidence in the reference record: computational

Summary (from the reference record of this pathway):
Eugenol and isoeugenol are scent volatiles of the phenylpropene type that plants emit as attractants and in defense. The phenylpropenes have a phenyl ring with a propenyl side chain derived from coumaryl, coniferyl and sinapyl alcohol which precursors of the lignin biosynthetic pathway [PMID 17912370]. Eugenol has been in the forefront of the spice trade since ancient times, the food-preserving and analgesic properties of eugenol-rich clove has led discoveries of new nations and trade routes. The characteristic scent of basil plant is due to the volatile eugenol, produced by the enzyme eugenol synthase [PMID 17912370]. The antimicrobial properties of neutrophils are shown to be inhibited by eugenol [PMID 18215676]. Different plants emit them in combinations of varying amounts which imparts the distinctive aromas of flowers, in Clarkia the flowers emit an equal mixture of eugenol and isogenol giving them strong scents [PMID 18208524] and in Petunia the flowers emit more isoeugenol and small amounts of eugenol having odor similar to freshly cut herbs. The emission of these scent volatiles are diurnal in Petunia, the maximum being at midnight [PMID 17241449].
